Organism: Oleomonas cavernae. Proteins placed by automatic annotation (unreviewed entries).

Member: enoyl-[acyl-carrier-protein] reductase (NADH) (EC 1.3.1.9). Genes: fabI (D3874_12295, A0A418WCF6), fabI (D3874_03430, A0A418WUL0)
  a 2,3-saturated acyl-[ACP] + NAD(+) = a (2E)-enoyl-[ACP] + NADH + H(+) [RHEA:10240]
Member: beta-ketoacyl-[acyl-carrier-protein] synthase III (EC 2.3.1.180). Genes: fabH (D3874_07960, A0A418WAC0)
  malonyl-[ACP] + acetyl-CoA + H(+) = 3-oxobutanoyl-[ACP] + CO2 + CoA [RHEA:12080]
Member: 3-oxoacyl-[acyl-carrier-protein] reductase (EC 1.1.1.100). Genes: fabG (D3874_07600, A0A418WA83)
  a (3R)-hydroxyacyl-[ACP] + NADP(+) = a 3-oxoacyl-[ACP] + NADPH + H(+) [RHEA:17397]
Member: beta-ketoacyl-[acyl-carrier-protein] synthase I (EC 2.3.1.41); beta-ketoacyl-[acyl-carrier-protein] synthase II (EC 2.3.1.179). Genes: fabF (D3874_07610, A0A418WA36)
  a fatty acyl-[ACP] + malonyl-[ACP] + H(+) = a 3-oxoacyl-[ACP] + holo-[ACP] + CO2 [RHEA:22836]
  (9Z)-hexadecenoyl-[ACP] + malonyl-[ACP] + H(+) = 3-oxo-(11Z)-octadecenoyl-[ACP] + holo-[ACP] + CO2 [RHEA:55040]
Other members. Genes: acpP (D3874_07605, A0A418WA56), accB (D3874_13425, A0A418WIX6)

Pathway: fatty acid biosynthesis (lipid metabolism) in Oleomonas cavernae.
